A KEGG organism pathway
Organism: Pseudomonas soli (Prokaryotes > Bacteria > other Gammaproteobacteria > Pseudomonas)
Projected from a reference pathway through KEGG orthologs, so not all of it need apply to this organism.
Only part of this genome's gene assignments is listed here.

[Reactions]
- Cobalt-sirohydrochlorin => Cobalt-factor III. Cobalt-sirohydrochlorin + S-Adenosyl-L-methionine <=> Cobalt-factor III + S-Adenosyl-L-homocysteine (R05808, EC 2.1.1.151). Catalysed by precorrin-2/cobalt-factor-2 C20-methyltransferase: O165_019880.
- Cobalt-factor III => Cobalt-precorrin 4. S-Adenosyl-L-methionine + Cobalt-factor III + Reduced acceptor <=> S-Adenosyl-L-homocysteine + Cobalt-precorrin 4 + Acceptor (R11580, EC 2.1.1.272). Catalysed by cobalt-precorrin 5A hydrolase / cobalt-factor III methyltransferase / precorrin-3B C17-methyltransferase: O165_019875.
- Cobalt-precorrin 5A => Cobalt-precorrin 5B. Cobalt-precorrin 5A + H2O <=> Cobalt-precorrin 5B + Acetaldehyde (R07772, EC 3.7.1.12). Catalysed by cobalt-precorrin 5A hydrolase / cobalt-factor III methyltransferase / precorrin-3B C17-methyltransferase: O165_019875.
- Cobyrinate => Cob(II)yrinate a,c diamide. Cobyrinate + 2 L-Glutamine + 2 ATP + 2 H2O <=> Cob(II)yrinate a,c diamide + 2 L-Glutamate + 2 ADP + 2 Orthophosphate (R05815, EC 6.3.5.11). Catalysed by cobyrinic acid a,c-diamide synthase: O165_016310.
- Precorrin 2 => Precorrin 3A. S-Adenosyl-L-methionine + Precorrin 2 <=> S-Adenosyl-L-homocysteine + Precorrin 3A + H+ (R03948, EC 2.1.1.130). Catalysed by precorrin-2/cobalt-factor-2 C20-methyltransferase: O165_019880.
- Precorrin 3B => Precorrin 4. S-Adenosyl-L-methionine + Precorrin 3B <=> S-Adenosyl-L-homocysteine + Precorrin 4 (R05180, EC 2.1.1.131). Catalysed by cobalt-precorrin 5A hydrolase / cobalt-factor III methyltransferase / precorrin-3B C17-methyltransferase: O165_019875.
- Precorrin 5 => Precorrin 6X. Precorrin 6X + Acetate + S-Adenosyl-L-homocysteine <=> Precorrin 5 + S-Adenosyl-L-methionine + H2O (R05219, EC 2.1.1.152). Catalysed by precorrin-6A synthase: O165_008570.
- Hydrogenobyrinate => Hydrogenobyrinate a,c diamide. Hydrogenobyrinate + 2 L-Glutamine + 2 ATP + 2 H2O <=> Hydrogenobyrinate a,c diamide + 2 Orthophosphate + 2 L-Glutamate + 2 ADP (R05224, EC 6.3.5.9). Catalysed by cobyrinic acid a,c-diamide synthase: O165_016310.
- Uroporphyrinogen III => Coproporphyrinogen III. Uroporphyrinogen III <=> Coproporphyrinogen III + 4 CO2 (R03197, EC 4.1.1.37). Catalysed by uroporphyrinogen decarboxylase: hemE (O165_021210).
- Coproporphyrinogen III => Protoporphyrinogen IX. Coproporphyrinogen III + 2 S-Adenosyl-L-methionine <=> Protoporphyrinogen IX + 2 CO2 + 2 L-Methionine + 2 5'-Deoxyadenosine (R06895, EC 1.3.98.3). Catalysed by oxygen-independent coproporphyrinogen III oxidase: O165_004160.
- Adenosyl cobyrinate hexaamide => Adenosyl cobinamide. ATP + Adenosyl cobyrinate hexaamide + (R)-1-Aminopropan-2-ol <=> ADP + Orthophosphate + Adenosyl cobinamide (R07302, EC 6.3.1.10). Catalysed by cobalamin biosynthesis protein CobC: O165_016295.
- Adenosyl cobyrinate hexaamide => Adenosyl cobinamide phosphate. Adenosyl cobyrinate hexaamide + D-1-Aminopropan-2-ol O-phosphate + ATP <=> Adenosyl cobinamide phosphate + ADP + Orthophosphate (R06529, EC 6.3.1.10). Catalysed by cobalamin biosynthesis protein CobC: O165_016295.
- Uroporphyrinogen I => Coproporphyrinogen I. Uroporphyrinogen I <=> Coproporphyrinogen I + 4 CO2 (R04972, EC 4.1.1.37). Catalysed by uroporphyrinogen decarboxylase: hemE.
- Fe2+ => Fe3+. Oxygen + 4 Fe2+ + 4 H+ <=> 4 Fe3+ + 2 H2O (R00078, EC 1.16.3.1). Catalysed by bacterioferritin: O165_016955, O165_020040.
- Heme => Heme O. Heme + H2O + trans,trans-Farnesyl diphosphate <=> Heme O + Diphosphate (R07411, EC 2.5.1.141). Catalysed by heme o synthase: O165_024395, O165_028270.
- Heme O => Heme A. Heme O + H2O + 2 Acceptor <=> Heme A + 2 Reduced acceptor (R07412, EC 1.17.99.9). Catalysed by heme a synthase: O165_024390.

This pathway is Porphyrin metabolism - Pseudomonas soli.
KEGG pathway pmos00860
Class: Metabolism > Metabolism of cofactors and vitamins

[Modules complete in this genome]
- Heme biosynthesis, plants and bacteria, glutamate => heme (M00121)
- Cobalamin biosynthesis, cobyrinate a,c-diamide => cobalamin (M00122)
